Urate degradation in Volvox reticuliferus

Class: Purine metabolism. Proteins placed by automatic annotation (unreviewed entries).

Sub-pathway: (S)-allantoin from urate
Step 1 of 3: factor independent urate hydroxylase (EC 1.7.3.3). Genes: Vretifemale_13094 (A0A8J4CJQ4)
  urate + O2 + H2O = 5-hydroxyisourate + H2O2 [RHEA:21368]
